Methylglyoxal degradation in Ideonella livida

Class: Secondary metabolite metabolism. Proteins placed by automatic annotation (unreviewed entries).

Sub-pathway: (R)-lactate from methylglyoxal
Step 2 of 2: hydroxyacylglutathione hydrolase (EC 3.1.2.6). Genes: gloB (G3A44_05335, A0A7C9THK6)
  an S-(2-hydroxyacyl)glutathione + H2O = a 2-hydroxy carboxylate + glutathione + H(+) [RHEA:21864]
